Organism: Candidatus Methylomirabilis oxyfera, genome GCA_000091165.1 (Other_Bacteria); 3 of 5 orthologous groups of one pathway present.

- XapA, Purine nucleoside phosphorylase (COG0005; EC 2.4.2.1): DAMO_1214 (CBE68274.1, 288 aa)
- Apt, Adenine/guanine phosphoribosyltransferases (COG0503; EC 2.4.2.7): DAMO_1377 (CBE68437.1, 173 aa)
- HptA, Hypoxanthine-guanine phosphoribosyltransferase (COG0634; EC 2.4.2.8): DAMO_1386 (CBE68446.1, 188 aa), DAMO_2814 (CBE69887.1, 183 aa)
Not found in this genome: DeoD (COG0813), Hpt1 (COG2236)

Pathway or system: Purine salvage.
